Methionine biosynthesis in Phyllobacterium zundukense Tri-48 RCAM 03910

Genome GCF_002764115.1 (Alphaproteobacteria); 7 of 10 orthologous groups present.

- ThrA, Homoserine dehydrogenase (COG0460; EC 1.1.1.3): BLM14_RS10135 (WP_099999246.1, 438 aa)
- MetC, Cystathionine gamma-synthase (COG0626; EC 2.5.1.48): BLM14_RS11170 (WP_099999428.1, 391 aa), BLM14_RS13415 (WP_099999812.1, 427 aa), BLM14_RS15195 (WP_100001353.1, 397 aa), BLM14_RS22875 (WP_100002129.1, 402 aa), BLM14_RS28735 (WP_100003473.1, 395 aa), BLM14_RS30505 (WP_100003807.1, 394 aa)
- MET2, Homoserine O-acetyltransferase (COG2021; EC 2.3.1.31): BLM14_RS02160 (WP_099997892.1, 395 aa)
- MET17, O-acetylhomoserine sulfhydrylase (COG2873; EC 2.5.1.49): BLM14_RS10690 (WP_099999345.1, 428 aa)
- MetH1, Methionine synthase I (cobalamin-dependent), methyltransferase domain (COG0646; EC 2.1.1.13): BLM14_RS05515 (WP_099998464.1, 337 aa), BLM14_RS29560 (WP_100003605.1, 1258 aa)
- MetH2, Methionine synthase I, cobalamin-binding domain (COG1410; EC 2.1.1.13): BLM14_RS05460 (WP_099998455.1, 320 aa), BLM14_RS29560 (WP_100003605.1, 1258 aa)
- MetK, S-adenosylmethionine synthetase (COG0192; EC 2.5.1.6): BLM14_RS15985 (WP_100001389.1, 421 aa)
Not found in this genome: MetA (COG1897), MetE (COG0620), MetK2 (COG1812)
